Phenylalanine metabolism - Methyloceanibacter caenitepidi
KEGG pathway mcg00360
Organism: Methyloceanibacter caenitepidi (Prokaryotes > Bacteria > Alphaproteobacteria > Methyloceanibacter)
Genes are placed on KEGG's reference pathway by orthology. The organism may not use every step.
Only part of this genome's gene assignments is listed here.
Class: Metabolism > Amino acid metabolism

Reactions:
5-Carboxy-2-pentenoyl-CoA => (3S)-3-Hydroxyadipyl-CoA. 5-Carboxy-2-pentenoyl-CoA + H2O <=> (3S)-3-Hydroxyadipyl-CoA (R06942, EC 4.2.1.17). Catalysed by enoyl-CoA hydratase: GL4_0685.
(3S)-3-Hydroxyadipyl-CoA => 3-Oxoadipyl-CoA. (3S)-3-Hydroxyadipyl-CoA + NAD+ <=> 3-Oxoadipyl-CoA + NADH + H+ (R06941, EC 1.1.1.157). Catalysed by 3-hydroxybutyryl-CoA dehydrogenase: GL4_3328.
Phenylpyruvate <=> L-Phenylalanine. L-Phenylalanine + 2-Oxoglutarate <=> Phenylpyruvate + L-Glutamate (R00694, EC 2.6.1.1, 2.6.1.9). Catalysed by aspartate aminotransferase: GL4_2621; histidinol-phosphate aminotransferase: GL4_0020.
D-Phenylalanine <=> Phenylpyruvate. D-Phenylalanine + 2-Oxoglutarate <=> Phenylpyruvate + D-Glutamate (R01582, EC 2.6.1.21). Catalysed by D-alanine transaminase: GL4_1632.
2-Phenylacetamide => Phenylacetic acid. 2-Phenylacetamide + H2O <=> Phenylacetic acid + Ammonia (R02540, EC 3.5.1.4). Catalysed by amidase: GL4_0067.
L-Phenylalanine => 2-Phenylacetamide. L-Phenylalanine + Oxygen <=> 2-Phenylacetamide + CO2 (R00698, EC 1.11.1.21). Catalysed by catalase-peroxidase: GL4_1566.
